S-adenosylmethioninamine biosynthesis in Brockia lithotrophica

Class: Amine and polyamine biosynthesis. Proteins placed by automatic annotation (unreviewed entries).

Sub-pathway: S-adenosylmethioninamine from S-adenosyl-L-methionine
Step 1 of 1: adenosylmethionine decarboxylase (EC 4.1.1.50). Genes: speH (C7438_0466, A0A660LA41)
  S-adenosyl-L-methionine + H(+) = S-adenosyl 3-(methylsulfanyl)propylamine + CO2 [RHEA:15981]
